A KEGG organism pathway
Organism: Fervidobacterium thailandense (Prokaryotes > Bacteria > Thermotogota > Fervidobacterium)
Projected from a reference pathway through KEGG orthologs, so not all of it need apply to this organism.
Only part of this genome's gene assignments is listed here.

Reaction sequence 1 (genes listed for only part of it):
(1) L-Aspartate => 4-Phospho-L-aspartate. ATP + L-Aspartate <=> ADP + 4-Phospho-L-aspartate (R00480, EC 2.7.2.4). Catalysed by aspartate kinase: U0O82_07330.
(2) 4-Phospho-L-aspartate => L-Aspartate 4-semialdehyde. Reaction R02291.
(3) L-Aspartate 4-semialdehyde => (2S,4S)-4-Hydroxy-2,3,4,5-tetrahydrodipicolinate. L-Aspartate 4-semialdehyde + Pyruvate <=> (2S,4S)-4-Hydroxy-2,3,4,5-tetrahydrodipicolinate + H2O (R10147, EC 4.3.3.7). Catalysed by 4-hydroxy-tetrahydrodipicolinate synthase: dapA (U0O82_06980).
(4) (2S,4S)-4-Hydroxy-2,3,4,5-tetrahydrodipicolinate => 2,3,4,5-Tetrahydrodipicolinate. 2,3,4,5-Tetrahydrodipicolinate + NAD+ + H2O <=> (2S,4S)-4-Hydroxy-2,3,4,5-tetrahydrodipicolinate + NADH + H+ (R04198, EC 1.17.1.8). Catalysed by 4-hydroxy-tetrahydrodipicolinate reductase: U0O82_06985. Alternatively: 2,3,4,5-Tetrahydrodipicolinate + NADP+ + H2O <=> (2S,4S)-4-Hydroxy-2,3,4,5-tetrahydrodipicolinate + NADPH + H+ (R04199, EC 1.17.1.8). Catalysed by 4-hydroxy-tetrahydrodipicolinate reductase: U0O82_06985.
(5) 2,3,4,5-Tetrahydrodipicolinate => N-Acetyl-L-2-amino-6-oxopimelate. 2,3,4,5-Tetrahydrodipicolinate + Acetyl-CoA + H2O <=> N-Acetyl-L-2-amino-6-oxopimelate + CoA (R04364, EC 2.3.1.89). Catalysed by tetrahydrodipicolinate N-acetyltransferase: dapD (U0O82_06990).
(6) N-Acetyl-L-2-amino-6-oxopimelate => N6-Acetyl-LL-2,6-diaminoheptanedioate. Reaction R04467.
(7) N6-Acetyl-LL-2,6-diaminoheptanedioate <=> LL-2,6-Diaminoheptanedioate. Reaction R02733.
(8) LL-2,6-Diaminoheptanedioate <=> meso-2,6-Diaminoheptanedioate (R02735, EC 5.1.1.7). Catalysed by diaminopimelate epimerase: dapF (U0O82_06975).
(9) meso-2,6-Diaminoheptanedioate => L-Lysine. meso-2,6-Diaminoheptanedioate <=> L-Lysine + CO2 (R00451, EC 4.1.1.20). Catalysed by diaminopimelate decarboxylase: lysA (U0O82_08020).

Further reactions:
- N-Succinyl-LL-2,6-diaminoheptanedioate => LL-2,6-Diaminoheptanedioate. N-Succinyl-LL-2,6-diaminoheptanedioate + H2O <=> Succinate + LL-2,6-Diaminoheptanedioate (R02734, EC 3.5.1.18). Catalysed by succinyl-diaminopimelate desuccinylase: pepV (U0O82_05835).
- UDP-N-acetylmuramoyl-L-alanyl-gamma-D-glutamyl-meso-2,6-diaminopimelate => UDP-N-acetylmuramoyl-L-alanyl-D-glutamyl-6-carboxy-L-lysyl-D-alanyl-D-alanine. ATP + UDP-N-acetylmuramoyl-L-alanyl-gamma-D-glutamyl-meso-2,6-diaminopimelate + D-Alanyl-D-alanine <=> ADP + Orthophosphate + UDP-N-acetylmuramoyl-L-alanyl-D-glutamyl-6-carboxy-L-lysyl-D-alanyl-D-alanine (R04617, EC 6.3.2.10). Catalysed by UDP-N-acetylmuramoyl-tripeptide--D-alanyl-D-alanine ligase: murF (U0O82_02745).

Name of this pathway: Lysine biosynthesis - Fervidobacterium thailandense
KEGG pathway fthl00300
Class: Metabolism > Amino acid metabolism
